superpathway of polyamine biosynthesis II

Organism: Musa balbisiana
Source: MbalbisianaCyc enzyme list, placed on PMN pathways by enzyme name (computationally predicted pathway/genome database)

Reaction steps:
[putrescine biosynthesis II]
1. L-arginine + H+ => agmatine + CO2 (EC 4.1.1.19; ARGDECARBOX-RXN; location: periplasm (sensu Gram-negative Bacteria), cytosol)
   enzyme: arginine decarboxylase, biosynthetic, encoded by ITC1587_BCHR10_G29607, ITC1587_BCHR9_G27350, ITC1587_BCHR10_G30411, ITC1587_BCHRUN_RANDOM_G36214, ITC1587_BCHR1_G00736, ITC1587_BCHR2_G03387
2. H2O + agmatine => ammonium + N-carbamoylputrescine (EC 3.5.3.12; AGMATINE-DEIMINASE-RXN)
   enzyme: agmatine deaminase, encoded by ITC1587_BCHR9_G28101
3. 2 H+ + N-carbamoylputrescine + H2O => putrescine + CO2 + ammonium (EC 3.5.1.53; N-CARBAMOYLPUTRESCINE-AMIDASE-RXN)
   enzyme: N-carbamoylputrescine amidohydrolase, encoded by ITC1587_BCHR6_G16533
[putrescine biosynthesis III]
4. H2O + L-arginine => urea + L-ornithine (EC 3.5.3.1; ARGINASE-RXN)
   enzyme: arginase, encoded by ITC1587_BCHR4_G10311, ITC1587_BCHR4_G10312, ITC1587_BCHR5_G12951
5. L-ornithine + H+ => putrescine + CO2 (EC 4.1.1.17; ORNDECARBOX-RXN)
   no enzyme is linked to this step in the database
[spermidine biosynthesis I]
6. S-adenosyl-L-methionine + H+ => S-adenosyl 3-(methylsulfanyl)propylamine + CO2 (EC 4.1.1.50; SAMDECARB-RXN)
   enzyme: S-adenosylmethionine decarboxylase, encoded by ITC1587_BCHR9_G26186, ITC1587_BCHR5_G14288, ITC1587_BCHR9_G26644, ITC1587_BCHR6_G15141, ITC1587_BCHR3_G05578, ITC1587_BCHR7_G20744, ITC1587_BCHR3_G07568, ITC1587_BCHR11_G34334
7. putrescine + S-adenosyl 3-(methylsulfanyl)propylamine => H+ + spermidine + S-methyl-5'-thioadenosine (EC 2.5.1.16; SPERMIDINESYN-RXN)
   enzyme: spermidine synthase, encoded by ITC1587_BCHR2_G03589, ITC1587_BCHR4_G08937, ITC1587_BCHR4_G09841, ITC1587_BCHR8_G24232, ITC1587_BCHR1_G01677
8. spermidine + S-adenosyl 3-(methylsulfanyl)propylamine => H+ + spermine + S-methyl-5'-thioadenosine (EC 2.5.1.22; SPERMINE-SYNTHASE-RXN)
   enzyme: spermine synthase, encoded by ITC1587_BCHR4_G09842, ITC1587_BCHR8_G24232

Genes (25): ITC1587_BCHR10_G29607, ITC1587_BCHR9_G27350, ITC1587_BCHR10_G30411, ITC1587_BCHRUN_RANDOM_G36214, ITC1587_BCHR1_G00736, ITC1587_BCHR2_G03387, ITC1587_BCHR9_G28101, ITC1587_BCHR6_G16533, ITC1587_BCHR4_G10311, ITC1587_BCHR4_G10312, ITC1587_BCHR5_G12951, ITC1587_BCHR9_G26186, ITC1587_BCHR5_G14288, ITC1587_BCHR9_G26644, ITC1587_BCHR6_G15141, ITC1587_BCHR3_G05578, ITC1587_BCHR7_G20744, ITC1587_BCHR3_G07568, ITC1587_BCHR11_G34334, ITC1587_BCHR2_G03589, ITC1587_BCHR4_G08937, ITC1587_BCHR4_G09841, ITC1587_BCHR8_G24232, ITC1587_BCHR1_G01677, ITC1587_BCHR4_G09842

Identifier: POLYAMINSYN3-PWY
Synonyms: polyamn
Pathway class: Amide, Amidine, Amine, and Polyamine Biosynthesis
Sub-pathways: spermidine biosynthesis I; putrescine biosynthesis III; putrescine biosynthesis II
Evidence in the reference record: computational

Summary (from the reference record of this pathway):
The polyamines (the most common of which are putrescine, spermidine, and spermine) are a group of positively charged organic polycations that are involved in many biological processes, including binding to nucleic acids, stabilizing membranes, and stimulating several enzymes [PMID 3157043, 4873311, 1409623, 2185470]. While it is clear that polyamines are essential for normal cell growth, we still do not fully understand their specific molecular functions in vivo [PMID 3157043]. putrescine and spermidine are found in all life forms, and spermine is found mostly in eukaryotes. In plants, the biosynthesis of polyamines proceeds through N-carbamoylputrescine. The enzyme involved in reaction from N-carbamoylputrescine to putrescine has recently been described [PMID 12435743].
